AMP biosynthesis via salvage pathway in Tulasnella calospora MUT 4182

Class: Purine metabolism. Proteins placed by automatic annotation (unreviewed entries).

Sub-pathway: AMP from adenine
Step 1 of 1: adenine phosphoribosyltransferase (EC 2.4.2.7). Genes: M407DRAFT_240833 (A0A0C3QXV6)
  AMP + diphosphate = 5-phospho-alpha-D-ribose 1-diphosphate + adenine [RHEA:16609]

Sub-pathway: AMP from adenosine
Step 1 of 1: adenosine kinase (EC 2.7.1.20). Genes: M407DRAFT_246482 (A0A0C3KAK7)
  adenosine + ATP = AMP + ADP + H(+) [RHEA:20824]
